# Biosynthesis of vancomycin group antibiotics - Mycobacterium noviomagense
KEGG pathway mnv01055
Organism: Mycobacterium noviomagense (Prokaryotes > Bacteria > Actinomycetota > Mycobacterium)
The steps and any description are KEGG's general ones. This genome's genes are matched to them by orthology.
Only part of this genome's gene assignments is listed here.
Class: Metabolism > Metabolism of terpenoids and polyketides

[Reactions]
dTDP-glucose => dTDP-4-oxo-6-deoxy-D-glucose. dTDP-glucose <=> dTDP-4-oxo-6-deoxy-D-glucose + H2O (R06513, EC 4.2.1.46). Catalysed by dTDP-glucose 4,6-dehydratase: rmlB1 (MNVI_26180), rfbB (MNVI_32370).
